Pathway: Propanoate metabolism - Pseudomonas entomophila
KEGG pathway pen00640
Organism: Pseudomonas entomophila (Prokaryotes > Bacteria > other Gammaproteobacteria > Pseudomonas)
Projected from a reference pathway through KEGG orthologs, so not all of it need apply to this organism.
Class: Metabolism > Carbohydrate metabolism

Methylcitrate cycle (module M00982, complete in this genome):
(1) Oxaloacetate + Propanoyl-CoA <=> 2-Methylcitrate. 2-Methylcitrate + CoA <=> Propanoyl-CoA + Oxaloacetate + H2O (R00931, EC 2.3.3.5). Catalysed by 2-methylcitrate synthase: prpC (PSEEN1903).
(2) 2-Methylcitrate => 2-Methyl-trans-aconitate. 2-Methylcitrate <=> 2-Methyl-trans-aconitate + H2O (R11263, EC 4.2.1.117). Catalysed by 2-methylcitrate dehydratase (2-methyl-trans-aconitate forming): PSEEN1905.
(3) 2-Methyl-trans-aconitate <=> (Z)-But-2-ene-1,2,3-tricarboxylate (R11264, EC 5.3.3.-). Catalysed by 2-methylaconitate isomerase: PSEEN1906.
* Alternative to steps 2-3: 2-Methylcitrate => (Z)-But-2-ene-1,2,3-tricarboxylate. 2-Methylcitrate <=> (Z)-But-2-ene-1,2,3-tricarboxylate + H2O (R04424, EC 4.2.1.79). Catalysed by 2-methylcitrate dehydratase: prpD (PSEEN1907).
(4) (Z)-But-2-ene-1,2,3-tricarboxylate <=> (2S,3R)-3-Hydroxybutane-1,2,3-tricarboxylate. (2S,3R)-3-Hydroxybutane-1,2,3-tricarboxylate <=> (Z)-But-2-ene-1,2,3-tricarboxylate + H2O (R04425, EC 4.2.1.99). Catalysed by aconitate hydratase 2 / 2-methylisocitrate dehydratase: acnB (PSEEN1908); aconitate hydratase A / 2-methylisocitrate dehydratase: acnA (PSEEN3756).
(5) (2S,3R)-3-Hydroxybutane-1,2,3-tricarboxylate <=> Succinate. (2S,3R)-3-Hydroxybutane-1,2,3-tricarboxylate <=> Pyruvate + Succinate (R00409, EC 4.1.3.30). Catalysed by isocitrate/methylisocitrate lyase: aceA (PSEEN3481); methylisocitrate lyase: prpB (PSEEN1902).
(6) Succinate => Fumarate. Quinone + Succinate <=> Hydroquinone + Fumarate (R02164, EC 1.3.5.1). Catalysed by succinate dehydrogenase flavoprotein subunit: sdhA (PSEEN3642); succinate dehydrogenase iron-sulfur subunit: sdhB (PSEEN3641); succinate dehydrogenase cytochrome b subunit: sdhC (PSEEN3644); succinate dehydrogenase membrane anchor subunit: sdhD (PSEEN3643).
(7) Fumarate => (S)-Malate. (S)-Malate <=> Fumarate + H2O (R01082, EC 4.2.1.2). Catalysed by fumarate hydratase, class I: PSEEN1145; fumarate hydratase, class II: fumC-1 (PSEEN1085), fumC (PSEEN1474).
(8) (S)-Malate => Oxaloacetate. (S)-Malate + NAD+ <=> Oxaloacetate + NADH + H+ (R00342, EC 1.1.1.37). Catalysed by malate dehydrogenase: mdh (PSEEN2621). Alternatively: (S)-Malate + Quinone <=> Oxaloacetate + Hydroquinone (R00361, EC 1.1.5.4). Catalysed by malate dehydrogenase (quinone): mqo-1 (PSEEN0893), mqo-3 (PSEEN2357), mqo-4 (PSEEN3748), mqo-2 (PSEEN4056).

Further reactions:
* Propanoyl-CoA <=> Propenoyl-CoA. Electron-transferring flavoprotein + Propanoyl-CoA <=> Reduced electron-transferring flavoprotein + Propenoyl-CoA (R04432, EC 1.3.8.1). Catalysed by butyryl-CoA dehydrogenase: fadFx (PSEEN3546).
* Propenoyl-CoA <=> 3-Hydroxypropionyl-CoA. 3-Hydroxypropionyl-CoA <=> Propenoyl-CoA + H2O (R03045, EC 4.2.1.17). Catalysed by enoyl-CoA hydratase: phaA (PSEEN2791), fadB1x (PSEEN3545); 3-hydroxyacyl-CoA dehydrogenase / enoyl-CoA hydratase / 3-hydroxybutyryl-CoA epimerase / enoyl-CoA isomerase: fadB (PSEEN3728).
* 3-Oxopropanoate => Acetyl-CoA. 3-Oxopropanoate + CoA + NAD+ <=> Acetyl-CoA + CO2 + NADH + H+ (R00705, EC 1.2.1.18, 1.2.1.27). Catalysed by malonate-semialdehyde dehydrogenase (acetylating) / methylmalonate-semialdehyde dehydrogenase: mmsA-1 (PSEEN0682), mmsA-2 (PSEEN0699).
* 3-Oxopropanoate => Acetyl-CoA. 3-Oxopropanoate + CoA + NADP+ <=> Acetyl-CoA + CO2 + NADPH + H+ (R00706, EC 1.2.1.18). Catalysed by malonate-semialdehyde dehydrogenase (acetylating) / methylmalonate-semialdehyde dehydrogenase: mmsA-1, mmsA-2.
* (S)-Methylmalonyl-CoA <=> (R)-Methylmalonyl-CoA. (R)-Methylmalonyl-CoA <=> (S)-Methylmalonyl-CoA (R02765, EC 5.1.99.1). Catalysed by methylmalonyl-CoA/ethylmalonyl-CoA epimerase: PSEEN2562.
* Propanoyl-CoA <=> Propionyladenylate. Propionyladenylate + CoA <=> AMP + Propanoyl-CoA (R00926, EC 6.2.1.1, 6.2.1.17). Catalysed by acetyl-CoA synthetase: fadDx (PSEEN3549), acs-1 (PSEEN3888), acs-2 (PSEEN4738); propionyl-CoA synthetase: PSEEN1919.
* Propionyladenylate <=> Propanoate. ATP + Propanoate <=> Diphosphate + Propionyladenylate (R01354, EC 6.2.1.1, 6.2.1.17). Catalysed by acetyl-CoA synthetase: fadDx, acs-1, acs-2; propionyl-CoA synthetase: PSEEN1919.
* Propanoyl phosphate <=> Propanoyl-CoA. Propanoyl-CoA + Orthophosphate <=> Propanoyl phosphate + CoA (R00921, EC 2.3.1.8). Catalysed by phosphate acetyltransferase: pta (PSEEN0916).
* Thiamin diphosphate + 2-Oxobutanoate => 2-(alpha-Hydroxypropyl)thiamine diphosphate. 2-Oxobutanoate + Thiamin diphosphate <=> 2-(alpha-Hydroxypropyl)thiamine diphosphate + CO2 (R10996, EC 1.2.4.4). Catalysed by 2-oxoisovalerate dehydrogenase E1 component subunit alpha: bkdA1 (PSEEN3853); 2-oxoisovalerate dehydrogenase E1 component subunit beta: bkdA2 (PSEEN3854).
* 2-(alpha-Hydroxypropyl)thiamine diphosphate + Enzyme N6-(lipoyl)lysine <=> Enzyme N6-(S-propyldihydrolipoyl)lysine + Thiamin diphosphate (R10997, EC 1.2.4.4). Catalysed by 2-oxoisovalerate dehydrogenase E1 component subunit alpha: bkdA1; 2-oxoisovalerate dehydrogenase E1 component subunit beta: bkdA2.
* Enzyme N6-(S-propyldihydrolipoyl)lysine => Enzyme N6-(dihydrolipoyl)lysine + Propanoyl-CoA. Propanoyl-CoA + Enzyme N6-(dihydrolipoyl)lysine <=> CoA + Enzyme N6-(S-propyldihydrolipoyl)lysine (R10998, EC 2.3.1.168). Catalysed by 2-oxoisovalerate dehydrogenase E2 component (dihydrolipoyl transacylase): bkdB (PSEEN3855).
* Enzyme N6-(dihydrolipoyl)lysine => Enzyme N6-(lipoyl)lysine. Enzyme N6-(dihydrolipoyl)lysine + NAD+ <=> Enzyme N6-(lipoyl)lysine + NADH + H+ (R07618, EC 1.8.1.4). Catalysed by dihydrolipoyl dehydrogenase: lpd (PSEEN3638), lpdV (PSEEN3856), lpd3 (PSEEN5519).
* 3-Oxopropanoate <=> beta-Alanine. L-Alanine + 3-Oxopropanoate <=> Pyruvate + beta-Alanine (R00907, EC 2.6.1.18). Catalysed by beta-alanine--pyruvate transaminase: PSEEN0681.
* Acetyl-CoA => Malonyl-CoA. ATP + Acetyl-CoA + HCO3- <=> ADP + Orthophosphate + Malonyl-CoA (R00742, EC 6.4.1.2). Catalysed by acetyl-CoA carboxylase, biotin carboxylase subunit: accC-1 (PSEEN4857); acetyl-CoA carboxylase carboxyl transferase subunit alpha: accA (PSEEN4204); acetyl-CoA carboxylase carboxyl transferase subunit beta: accD (PSEEN1691); acetyl-CoA carboxylase biotin carboxyl carrier protein: accB (PSEEN4856).
* (S)-Methylmalonate semialdehyde => Propanoyl-CoA. (S)-Methylmalonate semialdehyde + CoA + NAD+ <=> Propanoyl-CoA + CO2 + NADH + H+ (R00935, EC 1.2.1.27). Catalysed by malonate-semialdehyde dehydrogenase (acetylating) / methylmalonate-semialdehyde dehydrogenase: mmsA-1, mmsA-2.
* Succinate <=> Succinyl-CoA. ATP + Succinate + CoA <=> ADP + Orthophosphate + Succinyl-CoA (R00405, EC 6.2.1.5). Catalysed by succinyl-CoA synthetase alpha subunit: sucD (PSEEN3635); succinyl-CoA synthetase beta subunit: sucC (PSEEN3636).

Modules complete in this genome:
* Methylcitrate cycle (M00982)
